Fatty acid biosynthesis in Monoglobus pectinilyticus

Class: Lipid metabolism. Proteins placed by automatic annotation (unreviewed entries).

Member: beta-ketoacyl-[acyl-carrier-protein] synthase III (EC 2.3.1.180); branched-chain beta-ketoacyl-[acyl-carrier-protein] synthase (EC 2.3.1.300). Genes: fabH (B9O19_01856, A0A2K9P419)
  malonyl-[ACP] + acetyl-CoA + H(+) = 3-oxobutanoyl-[ACP] + CO2 + CoA [RHEA:12080]
  2-methylpropanoyl-CoA + malonyl-[ACP] + H(+) = 4-methyl-3-oxopentanoyl-[ACP] + CO2 + CoA [RHEA:42268]
  3-methylbutanoyl-CoA + malonyl-[ACP] + H(+) = 5-methyl-3-oxohexanoyl-[ACP] + CO2 + CoA [RHEA:42272]
  (2S)-2-methylbutanoyl-CoA + malonyl-[ACP] + H(+) = (4S)-4-methyl-3-oxohexanoyl-[ACP] + CO2 + CoA [RHEA:42276]
Member: 3-oxoacyl-[acyl-carrier-protein] reductase (EC 1.1.1.100). Genes: B9O19_01859 (A0A2K9P5G9)
  a (3R)-hydroxyacyl-[ACP] + NADP(+) = a 3-oxoacyl-[ACP] + NADPH + H(+) [RHEA:17397]
Member: beta-ketoacyl-[acyl-carrier-protein] synthase I (EC 2.3.1.41); beta-ketoacyl-[acyl-carrier-protein] synthase II (EC 2.3.1.179). Genes: B9O19_01861 (A0A2K9P460)
  a fatty acyl-[ACP] + malonyl-[ACP] + H(+) = a 3-oxoacyl-[ACP] + holo-[ACP] + CO2 [RHEA:22836]
  (9Z)-hexadecenoyl-[ACP] + malonyl-[ACP] + H(+) = 3-oxo-(11Z)-octadecenoyl-[ACP] + holo-[ACP] + CO2 [RHEA:55040]
Other members. Genes: acpP (B9O19_01860, A0A2K9P593)
